# Glycerophospholipid metabolism - Trichechus manatus latirostris (Florida manatee)
KEGG pathway tmu00564
Organism: Trichechus manatus latirostris (Florida manatee) (Eukaryotes > Animals > Mammals > other Eutheria)
The steps and any description are KEGG's general ones. This genome's genes are matched to them by orthology.
Class: Metabolism > Lipid metabolism

Phosphatidylcholine (PC) biosynthesis, PE => PC (module M00091, complete in this genome):
1) Phosphatidylethanolamine => Phosphatidyl-N-methylethanolamine. S-Adenosyl-L-methionine + Phosphatidylethanolamine <=> S-Adenosyl-L-homocysteine + Phosphatidyl-N-methylethanolamine (R02056, EC 2.1.1.17). Catalysed by phosphatidylethanolamine/phosphatidyl-N-methylethanolamine N-methyltransferase: PEMT (101353252).
2) Phosphatidyl-N-methylethanolamine => Phosphatidyl-N-dimethylethanolamine. S-Adenosyl-L-methionine + Phosphatidyl-N-methylethanolamine <=> S-Adenosyl-L-homocysteine + Phosphatidyl-N-dimethylethanolamine (R03424, EC 2.1.1.71). Catalysed by phosphatidylethanolamine/phosphatidyl-N-methylethanolamine N-methyltransferase: PEMT.
3) Phosphatidyl-N-dimethylethanolamine => Phosphatidylcholine. S-Adenosyl-L-methionine + Phosphatidyl-N-dimethylethanolamine <=> S-Adenosyl-L-homocysteine + Phosphatidylcholine (R01320, EC 2.1.1.71). Catalysed by phosphatidylethanolamine/phosphatidyl-N-methylethanolamine N-methyltransferase: PEMT.

Phosphatidylcholine (PC) biosynthesis, choline => PC (module M00090, complete in this genome):
1) Choline => Choline phosphate. ATP + Choline <=> ADP + Choline phosphate (R01021, EC 2.7.1.32). Catalysed by choline/ethanolamine kinase: CHKA (101340480).
2) Choline phosphate => CDP-choline. Reaction R01890. No gene is listed for this step.
3) CDP-choline => Phosphatidylcholine. CDP-choline + 1,2-Diacyl-sn-glycerol <=> CMP + Phosphatidylcholine (R01321, EC 2.7.8.2). Catalysed by diacylglycerol cholinephosphotransferase: CHPT1 (101360133); choline/ethanolamine phosphotransferase: CEPT1 (101355451).

Phosphatidylethanolamine (PE) biosynthesis, ethanolamine => PE (module M00092, partly present):
1) Ethanolamine => Ethanolamine phosphate. ATP + Ethanolamine <=> ADP + Ethanolamine phosphate (R01468, EC 2.7.1.82). Catalysed by ethanolamine kinase: ETNK1 (101345734), ETNK2 (101354670); choline/ethanolamine kinase: CHKA.
2) Ethanolamine phosphate => CDP-ethanolamine. Reaction R02038. No gene is listed for this step.
3) CDP-ethanolamine => Phosphatidylethanolamine. CDP-ethanolamine + 1,2-Diacyl-sn-glycerol <=> CMP + Phosphatidylethanolamine (R02057, EC 2.7.8.1). Catalysed by ethanolaminephosphotransferase: SELENOI (101358495); choline/ethanolamine phosphotransferase: CEPT1.

Phosphatidylethanolamine (PE) biosynthesis, PA => PS => PE (module M00093, partly present):
1) Phosphatidate => CDP-diacylglycerol. CTP + Phosphatidate <=> Diphosphate + CDP-diacylglycerol (R01799, EC 2.7.7.41). Catalysed by phosphatidate cytidylyltransferase: CDS1 (101345682).
2) CDP-diacylglycerol => Phosphatidylserine. Reaction R01800. No gene is listed for this step.
3) Phosphatidylserine => Phosphatidylethanolamine. Phosphatidylserine <=> Phosphatidylethanolamine + CO2 (R02055, EC 4.1.1.65). Catalysed by phosphatidylserine decarboxylase: PISD (101347600).

Further reactions:
* Choline => Acetylcholine. Acetyl-CoA + Choline <=> CoA + Acetylcholine (R01023, EC 2.3.1.6). Catalysed by choline O-acetyltransferase: CHAT (101347293).
* Acetylcholine => Choline. Acetylcholine + H2O <=> Choline + Acetate (R01026, EC 3.1.1.7). Catalysed by acetylcholinesterase: ACHE (101347790).
* Choline phosphate => Choline. Choline phosphate + H2O <=> Choline + Orthophosphate (R06871, EC 3.1.3.75). Catalysed by phosphoethanolamine/phosphocholine phosphatase: PHOSPHO1 (101359892).
* Phosphatidylcholine => Phosphatidate. Phosphatidylcholine + H2O <=> Phosphatidate + Choline (R01310, EC 3.1.4.4). Catalysed by phospholipase D1/2: PLD2 (101343866), PLD1 (101358169); phospholipase D3/4: PLD4 (101353655), PLD3 (101355584).
* Phosphatidate => 1,2-Diacyl-sn-glycerol. Phosphatidate + H2O <=> 1,2-Diacyl-sn-glycerol + Orthophosphate (R02239, EC 3.1.3.4). Catalysed by phospholipid phosphatase: PLPP2 (101359980); phosphatidate phosphatase LPIN: LPIN1 (101344704), LPIN2 (101350425), LPIN3 (101359075).
* 1,2-Diacyl-sn-glycerol => Phosphatidate. ATP + 1,2-Diacyl-sn-glycerol <=> ADP + Phosphatidate (R02240, EC 2.7.1.107). Catalysed by diacylglycerol kinase (ATP): DGKH (101342673), DGKQ (101343024), DGKB (101348600), 101351610, DGKD (101356932), DGKI (101357484).
* Phosphatidylcholine => 1-Acyl-sn-glycero-3-phosphocholine. Phosphatidylcholine + H2O <=> 1-Acyl-sn-glycero-3-phosphocholine + Fatty acid (R01315, EC 3.1.1.4). Catalysed by secretory phospholipase A2: 101340958, 101345796, PLA2G2D (101346575), PLA2G2E (101346825), PLA2G12A (101348013), PLA2G2C (101350719), PLA2G2F (101350972), PLA2G5 (101351238), PLA2G2A (101351497), PLA2G12B (101357063), PLA2G3 (101358673), PLA2G1B (101359028); phospholipase B1, membrane-associated: PLB1 (101361095); cytosolic phospholipase A2: PLA2G4A (101345270), PLA2G4B (101352550), PLA2G4D (101353066), PLA2G4E (101354943), PLA2G4F (101355199); calcium-independent phospholipase A2: PLA2G6 (101345872); HRAS-like suppressor 3: PLAAT3 (101358172).
* 1-Acyl-sn-glycero-3-phosphocholine => Phosphatidylcholine. Acyl-CoA + 1-Acyl-sn-glycero-3-phosphocholine <=> CoA + Phosphatidylcholine (R01318, EC 2.3.1.23). Catalysed by lysophosphatidylcholine acyltransferase / lyso-PAF acetyltransferase: LPCAT2 (101358559); lysophospholipid acyltransferase: LPCAT4 (101359114); lysophospholipid acyltransferase 5: LPCAT3 (101358882).
* Phosphatidylcholine => 2-Acyl-sn-glycero-3-phosphocholine. Phosphatidylcholine + H2O <=> 2-Acyl-sn-glycero-3-phosphocholine + Fatty acid (R01316, EC 3.1.1.32). Catalysed by HRAS-like suppressor 3: PLAAT3.
* Phosphatidylcholine => 1-Acyl-sn-glycero-3-phosphocholine. Phosphatidylcholine + Sterol <=> 1-Acyl-sn-glycero-3-phosphocholine + Steryl ester (R02114, EC 2.3.1.43). Catalysed by lecithin-cholesterol acyltransferase: LCAT (101354314).
* 1-Acyl-sn-glycero-3-phosphocholine => sn-Glycero-3-phosphocholine. 1-Acyl-sn-glycero-3-phosphocholine + H2O <=> sn-Glycero-3-phosphocholine + Fatty acid (R02746, EC 3.1.1.5). Catalysed by lysophospholipase I: LYPLA1 (101348848); lysophospholipase III: PLA2G15 (101351919); phospholipase B1, membrane-associated: PLB1.
* sn-Glycero-3-phosphocholine => sn-Glycerol 3-phosphate + Choline. sn-Glycero-3-phosphocholine + H2O <=> Choline + sn-Glycerol 3-phosphate (R01030, EC 3.1.4.2). Catalysed by glycerophosphocholine phosphodiesterase GPCPD1: GPCPD1 (101350480); glycerophosphocholine phosphodiesterase: GDPD5 (101361112).
* Glycerone phosphate => Acylglycerone phosphate. Acyl-CoA + Glycerone phosphate <=> CoA + Acylglycerone phosphate (R01013, EC 2.3.1.42). Catalysed by glyceronephosphate O-acyltransferase: GNPAT (101361755).
* 1-Acyl-sn-glycerol 3-phosphate => Phosphatidate. Phosphatidate + CoA <=> 1-Acyl-sn-glycerol 3-phosphate + Acyl-CoA (R02241, EC 2.3.1.51). Catalysed by lysocardiolipin and lysophospholipid acyltransferase: LCLAT1 (101348093); lysophosphatidic acid acyltransferase / lysophosphatidylinositol acyltransferase: AGPAT4 (101340934); lysophosphatidiate acyltransferase: AGPAT5 (101342307).
* sn-Glycerol 3-phosphate <=> Glycerone phosphate. sn-Glycerol 3-phosphate + FAD <=> Glycerone phosphate + FADH2 (R00848, EC 1.1.5.3). Catalysed by glycerol-3-phosphate dehydrogenase: GPD2 (101355771).
* sn-Glycerol 3-phosphate => 1-Acyl-sn-glycerol 3-phosphate. sn-Glycerol 3-phosphate + Acyl-CoA <=> 1-Acyl-sn-glycerol 3-phosphate + CoA (R00851, EC 2.3.1.15). Catalysed by glycerol-3-phosphate O-acyltransferase 3/4: GPAT4 (101349557).
* CDP-glycerol => sn-Glycerol 3-phosphate. CDP-glycerol + H2O <=> CMP + sn-Glycerol 3-phosphate (R00855, EC 3.6.1.16). Catalysed by manganese-dependent ADP-ribose/CDP-alcohol diphosphatase: ADPRM (101361939).
* Phosphatidylcholine => Phosphatidylserine. Phosphatidylcholine + L-Serine <=> Phosphatidylserine + Choline (R07377). Catalysed by phosphatidylserine synthase 1: PTDSS1 (101360204).
* Phosphatidylserine => 2-Acyl-sn-glycero-3-phosphoserine. Phosphatidylserine + H2O <=> 2-Acyl-sn-glycero-3-phosphoserine + Fatty acid (R04034, EC 3.1.1.111, 3.1.1.32). Catalysed by phosphatidylserine sn-1 acylhydrolase: PLA1A (101349358); HRAS-like suppressor 3: PLAAT3.
* 2-Acyl-sn-glycero-3-phosphocholine => sn-Glycero-3-phosphocholine. 2-Acyl-sn-glycero-3-phosphocholine + H2O <=> sn-Glycero-3-phosphocholine + Fatty acid (R02747, EC 3.1.1.5). Catalysed by lysophospholipase II: LYPLA2 (101356043); phospholipase B1, membrane-associated: PLB1.
* Phosphatidylethanolamine => Phosphatidate. Phosphatidylethanolamine + H2O <=> Ethanolamine + Phosphatidate (R02051, EC 3.1.4.4). Catalysed by phospholipase D1/2: PLD2, PLD1; phospholipase D3/4: PLD4, PLD3.
* Phosphatidylethanolamine => Ethanolamine phosphate + 1,2-Diacyl-sn-glycerol. Phosphatidylethanolamine + H2O <=> 1,2-Diacyl-sn-glycerol + Ethanolamine phosphate (R02052, EC 3.1.4.62). Catalysed by ceramide phosphoethanolamine synthase / phosphatidylethanolamine phospholipase C: SAMD8 (101346935).
* Ethanolamine phosphate => Acetaldehyde. Ethanolamine phosphate + H2O <=> Acetaldehyde + Ammonia + Orthophosphate (R00748, EC 4.2.3.2). Catalysed by ethanolamine-phosphate phospho-lyase: ETNPPL (101346588).
* Ethanolamine phosphate => Ethanolamine. Ethanolamine phosphate + H2O <=> Ethanolamine + Orthophosphate (R06870, EC 3.1.3.75). Catalysed by phosphoethanolamine/phosphocholine phosphatase: PHOSPHO1.
* Phosphatidylethanolamine => 1-Acyl-sn-glycero-3-phosphoethanolamine. Phosphatidylethanolamine + H2O <=> 1-Acyl-sn-glycero-3-phosphoethanolamine + Fatty acid (R02053, EC 3.1.1.4). Catalysed by secretory phospholipase A2: 101340958, 101345796, PLA2G2D, PLA2G2E, PLA2G12A, PLA2G2C, PLA2G2F, PLA2G5, PLA2G2A, PLA2G12B, PLA2G3, PLA2G1B; phospholipase B1, membrane-associated: PLB1; cytosolic phospholipase A2: PLA2G4A, PLA2G4B, PLA2G4D, PLA2G4E, PLA2G4F; calcium-independent phospholipase A2: PLA2G6; HRAS-like suppressor 3: PLAAT3.
* 1-Acyl-sn-glycero-3-phosphoethanolamine => sn-Glycero-3-phosphoethanolamine. 1-Acyl-sn-glycero-3-phosphoethanolamine + H2O <=> Fatty acid + sn-Glycero-3-phosphoethanolamine (R03416, EC 3.1.1.5). Catalysed by lysophospholipase I: LYPLA1; phospholipase B1, membrane-associated: PLB1.
* sn-Glycero-3-phosphoethanolamine => Ethanolamine + sn-Glycerol 3-phosphate. sn-Glycero-3-phosphoethanolamine + H2O <=> Ethanolamine + sn-Glycerol 3-phosphate (R01470, EC 3.1.4.2). Catalysed by glycerophosphocholine phosphodiesterase GPCPD1: GPCPD1; glycerophosphocholine phosphodiesterase: GDPD5.
* 1-Acyl-sn-glycero-3-phosphoethanolamine => Phosphatidylethanolamine. Phosphatidylethanolamine + CoA <=> 1-Acyl-sn-glycero-3-phosphoethanolamine + Acyl-CoA (R04480, EC 2.3.1.23). Catalysed by lysophospholipid acyltransferase: LPCAT4; lysophospholipid acyltransferase 5: LPCAT3.
* Phosphatidylethanolamine => 2-Acyl-sn-glycero-3-phosphoethanolamine. Phosphatidylethanolamine + H2O <=> 2-Acyl-sn-glycero-3-phosphoethanolamine + Fatty acid (R02054, EC 3.1.1.32). Catalysed by HRAS-like suppressor 3: PLAAT3.
* 2-Acyl-sn-glycero-3-phosphoethanolamine => sn-Glycero-3-phosphoethanolamine. 2-Acyl-sn-glycero-3-phosphoethanolamine + H2O <=> Fatty acid + sn-Glycero-3-phosphoethanolamine (R03417, EC 3.1.1.5). Catalysed by lysophospholipase II: LYPLA2; phospholipase B1, membrane-associated: PLB1.
* Phosphatidylethanolamine => Phosphatidylserine. Phosphatidylethanolamine + L-Serine <=> Phosphatidylserine + Ethanolamine (R07376, EC 2.7.8.29). Catalysed by phosphatidylserine synthase 2: PTDSS2 (101351025).
* CDP-diacylglycerol => Phosphatidylglycerophosphate. CDP-diacylglycerol + sn-Glycerol 3-phosphate <=> CMP + Phosphatidylglycerophosphate (R01801, EC 2.7.8.5). Catalysed by CDP-diacylglycerol---glycerol-3-phosphate 3-phosphatidyltransferase: PGS1 (101348164).
* CDP-diacylglycerol + Phosphatidylglycerol => Cardiolipin. Phosphatidylglycerol + CDP-diacylglycerol <=> Cardiolipin + CMP (R02030, EC 2.7.8.41). Catalysed by cardiolipin synthase (CMP-forming): CRLS1 (101360345).
* Monolysocardiolipin => Cardiolipin. Acyl-CoA + Monolysocardiolipin <=> CoA + Cardiolipin (R09037, EC 2.3.1.-). Catalysed by monolysocardiolipin acyltransferase: TAFAZZIN (101345086); lysocardiolipin and lysophospholipid acyltransferase: LCLAT1.
* CDP-diacylglycerol => 1-Phosphatidyl-D-myo-inositol. CDP-diacylglycerol + myo-Inositol <=> CMP + 1-Phosphatidyl-D-myo-inositol (R01802, EC 2.7.8.11). Catalysed by CDP-diacylglycerol--inositol 3-phosphatidyltransferase: CDIPT (101346778).
* 1-Acylglycerophosphoinositol => 1-Phosphatidyl-D-myo-inositol. Acyl-CoA + 1-Acylglycerophosphoinositol <=> CoA + 1-Phosphatidyl-D-myo-inositol (R09034, EC 2.3.1.-). Catalysed by lysocardiolipin and lysophospholipid acyltransferase: LCLAT1; lysophospholipid acyltransferase 7: MBOAT7 (101352553); lysophosphatidic acid acyltransferase / lysophosphatidylinositol acyltransferase: AGPAT4.
* 1-Acyl-sn-glycero-3-phosphoserine => Phosphatidylserine. Acyl-CoA + 1-Acyl-sn-glycero-3-phosphoserine <=> CoA + Phosphatidylserine (R09035, EC 2.3.1.-). Catalysed by lysophospholipid acyltransferase: LPCAT4; lysophospholipid acyltransferase 5: LPCAT3.
* 1-Acyl-sn-glycero-3-phosphoglycerol => Phosphatidylglycerol. Acyl-CoA + 1-Acyl-sn-glycero-3-phosphoglycerol <=> CoA + Phosphatidylglycerol (R09036, EC 2.3.1.-). Catalysed by lysophosphatidylcholine acyltransferase / lyso-PAF acetyltransferase: LPCAT2; lysophospholipid acyltransferase: LPCAT4; lysocardiolipin and lysophospholipid acyltransferase: LCLAT1; lysophosphatidylglycerol acyltransferase 1: LPGAT1 (101355301).

Modules complete in this genome:
* Phosphatidylcholine (PC) biosynthesis, choline => PC (M00090)
* Phosphatidylcholine (PC) biosynthesis, PE => PC (M00091)
